L-histidine biosynthesis in Apiotrichum porosum

Class: Amino-acid biosynthesis. Proteins placed by automatic annotation (unreviewed entries).

Sub-pathway: L-histidine from 5-phospho-alpha-D-ribose 1-diphosphate
Step 1 of 9: ATP phosphoribosyltransferase (EC 2.4.2.17). Genes: HIS1 (EHS24_002055, A0A427XHM9)
  1-(5-phospho-beta-D-ribosyl)-ATP + diphosphate = 5-phospho-alpha-D-ribose 1-diphosphate + ATP [RHEA:18473]
Step 3 of 9: phosphoribosyl-AMP cyclohydrolase (EC 3.5.4.19); phosphoribosyl-ATP diphosphatase (EC 3.6.1.31); histidinol dehydrogenase (EC 1.1.1.23). Genes: HIS4 (EHS24_005507, A0A427XCR3)
  1-(5-phospho-beta-D-ribosyl)-5'-AMP + H2O = 1-(5-phospho-beta-D-ribosyl)-5-[(5-phospho-beta-D-ribosylamino)methylideneamino]imidazole-4-carboxamide [RHEA:20049]
  1-(5-phospho-beta-D-ribosyl)-ATP + H2O = 1-(5-phospho-beta-D-ribosyl)-5'-AMP + diphosphate + H(+) [RHEA:22828]
  L-histidinol + 2 NAD(+) + H2O = L-histidine + 2 NADH + 3 H(+) [RHEA:20641]
Step 4 of 9: 1-(5-phosphoribosyl)-5-[(5-phosphoribosylamino)methylideneamino]imidazole-4-carboxamide isomerase (EC 5.3.1.16). Genes: HIS6 (EHS24_002803, A0A427XFT3)
  1-(5-phospho-beta-D-ribosyl)-5-[(5-phospho-beta-D-ribosylamino)methylideneamino]imidazole-4-carboxamide = 5-[(5-phospho-1-deoxy-D-ribulos-1-ylimino)methylamino]-1-(5-phospho-beta-D-ribosyl)imidazole-4-carboxamide [RHEA:15469]
Step 5 of 9: imidazole glycerol-phosphate synthase (EC 4.3.2.10); glutaminase (EC 3.5.1.2). Genes: HIS7 (EHS24_005229, A0A427XDC5)
  5-[(5-phospho-1-deoxy-D-ribulos-1-ylimino)methylamino]-1-(5-phospho-beta-D-ribosyl)imidazole-4-carboxamide + L-glutamine = D-erythro-1-(imidazol-4-yl)glycerol 3-phosphate + 5-amino-1-(5-phospho-beta-D-ribosyl)imidazole-4-carboxamide + L-glutamate + H(+) [RHEA:24793]
  L-glutamine + H2O = L-glutamate + NH4(+) [RHEA:15889]
Step 6 of 9: imidazoleglycerol-phosphate dehydratase (EC 4.2.1.19). Genes: HIS3 (EHS24_005996, A0A427Y0E9)
  D-erythro-1-(imidazol-4-yl)glycerol 3-phosphate = 3-(imidazol-4-yl)-2-oxopropyl phosphate + H2O [RHEA:11040]
Step 8 of 9: histidinol-phosphatase (EC 3.1.3.15). Genes: HIS2 (EHS24_005009, A0A427Y6M6)
  L-histidinol phosphate + H2O = L-histidinol + phosphate [RHEA:14465]
Step 9 of 9: histidinol dehydrogenase (EC 1.1.1.23). Genes: EHS24_006806 (A0A427XWG2)
  L-histidinol + 2 NAD(+) + H2O = L-histidine + 2 NADH + 3 H(+) [RHEA:20641]
